Organism: Mus musculus (translated from human by orthology)

Regulation collected from pathway and interaction resources:
- Ar (Androgen receptor) regulates transcription of [this gene product] [HTRIdb; PMID 20610535]
- E2f4 (Transcription factor E2F4) regulates transcription of [this gene product] [HTRIdb; PMID 17531812]

Target: Armh3
Identifier: Q6PD19
Protein name: Armadillo-like helical domain-containing protein 3